D-Amino acid metabolism - Paraburkholderia tropica
KEGG pathway ptro00470
Organism: Paraburkholderia tropica (Prokaryotes > Bacteria > Betaproteobacteria > Paraburkholderia)
The steps and any description are KEGG's general ones. This genome's genes are matched to them by orthology.
Class: Metabolism > Metabolism of other amino acids

## Hydroxyproline degradation, trans-4-hydroxy-L-proline => 2-oxoglutarate (module M00948, complete in this genome)
Step 1: Hydroxyproline <=> cis-4-Hydroxy-D-proline (R03296, EC 5.1.1.8). Catalysed by 4-hydroxyproline epimerase: G5S35_34705.
Step 2: cis-4-Hydroxy-D-proline => 1-Pyrroline-4-hydroxy-2-carboxylate. cis-4-Hydroxy-D-proline + Acceptor <=> 1-Pyrroline-4-hydroxy-2-carboxylate + Reduced acceptor (R11428, EC 1.5.99.-). Catalysed by D-hydroxyproline dehydrogenase subunit beta: G5S35_34710; D-hydroxyproline dehydrogenase subunit alpha: G5S35_34720; D-hydroxyproline dehydrogenase subunit gamma: G5S35_22920, G5S35_34715.
Step 3: 1-Pyrroline-4-hydroxy-2-carboxylate => 2,5-Dioxopentanoate. 1-Pyrroline-4-hydroxy-2-carboxylate + H2O <=> 2,5-Dioxopentanoate + Ammonia (R02280, EC 3.5.4.22). Catalysed by 1-pyrroline-4-hydroxy-2-carboxylate deaminase: G5S35_17990, G5S35_34730.
Step 4: 2,5-Dioxopentanoate => 2-Oxoglutarate. 2,5-Dioxopentanoate + NADP+ + H2O <=> 2-Oxoglutarate + NADPH + H+ (R00264, EC 1.2.1.26). Catalysed by 2,5-dioxopentanoate dehydrogenase: G5S35_17985, G5S35_28105, G5S35_30280, G5S35_33950, G5S35_34740.

## D-Arginine racemization, D-arginine => L-arginine (module M00947, partly present)
Step 1: D-Arginine => 5-Guanidino-2-oxopentanoate. Reaction R11018. No gene is listed for this step.
Step 2: 5-Guanidino-2-oxopentanoate => L-Arginine. 5-Guanidino-2-oxopentanoate + NADH + H+ + Ammonia <=> L-Arginine + NAD+ + H2O (R11031, EC 1.4.1.25). Catalysed by L-arginine dehydrogenase: G5S35_15200. Alternatively: 5-Guanidino-2-oxopentanoate + NADPH + H+ + Ammonia <=> L-Arginine + NADP+ + H2O (R11032, EC 1.4.1.25). Catalysed by L-arginine dehydrogenase: G5S35_15200.

## Further reactions
D-Ornithine <=> 5-Amino-2-oxopentanoic acid. D-Ornithine + 2-Oxo acid <=> 5-Amino-2-oxopentanoic acid + D-Amino acid (R02459, EC 2.6.1.21). Catalysed by D-alanine transaminase: G5S35_00975.
D-Arginine <=> 5-Guanidino-2-oxopentanoate. D-Arginine + 2-Oxo acid <=> 5-Guanidino-2-oxopentanoate + D-Amino acid (R02924, EC 2.6.1.21). Catalysed by D-alanine transaminase: G5S35_00975.
L-Arginine <=> D-Arginine (R00567, EC 5.1.1.10). Catalysed by amino-acid racemase: G5S35_05765.
L-Alanine <=> D-Alanine (R00401, EC 5.1.1.1). Catalysed by alanine racemase: alr (G5S35_06390), alr (G5S35_18075).
D-Alanine <=> Pyruvate. D-Alanine + 2-Oxoglutarate <=> Pyruvate + D-Glutamate (R01148, EC 2.6.1.21). Catalysed by D-alanine transaminase: G5S35_00975.
D-Alanine => D-Alanyl-D-alanine. ATP + 2 D-Alanine <=> ADP + Orthophosphate + D-Alanyl-D-alanine (R01150, EC 6.3.2.4). Catalysed by D-alanine-D-alanine ligase: G5S35_12605.
D-Alanine <=> Pyruvate. D-Amino acid + Pyruvate <=> 2-Oxo acid + D-Alanine (R01344, EC 2.6.1.21). Catalysed by D-alanine transaminase: G5S35_00975.
D-Alanine => O-D-Alanyl-poly(ribitol phosphate). ATP + D-Alanine + Poly(ribitol phosphate) <=> AMP + Diphosphate + O-D-Alanyl-poly(ribitol phosphate) (R02718, EC 6.1.1.13). Catalysed by D-alanine--poly(phosphoribitol) ligase subunit 2: G5S35_35575.
L-Aspartate <=> D-Aspartate (R00491, EC 5.1.1.13). Catalysed by aspartate racemase: G5S35_36330.
L-Glutamine <=> D-Glutamine (R00579, EC 5.1.1.10). Catalysed by amino-acid racemase: G5S35_05765.
D-Glutamine => D-Glutamate. D-Glutamine + H2O <=> D-Glutamate + Ammonia (R01579, EC 3.5.1.2). Catalysed by glutaminase: G5S35_15190.
D-Glutamate => UDP-N-acetylmuramoyl-L-alanyl-D-glutamate. ATP + UDP-N-acetylmuramoyl-L-alanine + D-Glutamate <=> ADP + Orthophosphate + UDP-N-acetylmuramoyl-L-alanyl-D-glutamate (R02783, EC 6.3.2.9). Catalysed by UDP-N-acetylmuramoylalanine--D-glutamate ligase: G5S35_12625.
L-Glutamate <=> D-Glutamate (R00260, EC 5.1.1.3). Catalysed by glutamate racemase: G5S35_09460.
L-Serine <=> D-Serine (R00589, EC 5.1.1.10). Catalysed by amino-acid racemase: G5S35_05765.
L-Ornithine <=> D-Ornithine (R00672, EC 5.1.1.10). Catalysed by amino-acid racemase: G5S35_05765.
D-Phenylalanine => Phenylpyruvate. D-Phenylalanine + H2O + Quinone <=> Phenylpyruvate + Ammonia + Hydroquinone (R01374, EC 1.4.5.1). Catalysed by D-amino-acid dehydrogenase: G5S35_10355, G5S35_13135, G5S35_21450, G5S35_23735, G5S35_38050.
D-Phenylalanine <=> Phenylpyruvate. D-Phenylalanine + 2-Oxoglutarate <=> Phenylpyruvate + D-Glutamate (R01582, EC 2.6.1.21). Catalysed by D-alanine transaminase: G5S35_00975.
L-Cysteine <=> D-Cysteine (R00903, EC 5.1.1.10). Catalysed by amino-acid racemase: G5S35_05765.
LL-2,6-Diaminoheptanedioate <=> meso-2,6-Diaminoheptanedioate (R02735, EC 5.1.1.7). Catalysed by diaminopimelate epimerase: dapF (G5S35_00340).
meso-2,6-Diaminoheptanedioate => L-Lysine. meso-2,6-Diaminoheptanedioate <=> L-Lysine + CO2 (R00451, EC 4.1.1.20). Catalysed by diaminopimelate decarboxylase: lysA (G5S35_13225), G5S35_31190.
L-Lysine <=> D-Lysine (R00460, EC 5.1.1.10). Catalysed by amino-acid racemase: G5S35_05765.
D-Lysine => 6-Amino-2-oxohexanoate. D-Lysine + 2-Oxo acid <=> 6-Amino-2-oxohexanoate + D-Amino acid (R02851, EC 2.6.1.21). Catalysed by D-alanine transaminase: G5S35_00975.

## Compounds on the reference map, across all species
Pyruvate; L-Glutamate; 2-Oxoglutarate; Oxaloacetate; Glycine; L-Alanine; L-Lysine; L-Aspartate; L-Arginine; L-Glutamine; L-Serine; L-Methionine; L-Ornithine; L-Phenylalanine; Acetaldehyde; L-Cysteine; D-Alanine; Putrescine; L-Histidine; L-Proline; Phenylpyruvate; L-Threonine; D-Glutamate; D-Aspartate; 5-Aminopentanoate; 2,5-Dioxopentanoate; D-Ornithine; N-Acetyl-L-glutamate; LL-2,6-Diaminoheptanedioate; meso-2,6-Diaminoheptanedioate; UDP-N-acetylmuramoyl-L-alanyl-D-glutamate; D-Lysine; D-Serine; D-Proline; D-Arginine; D-Cysteine; D-Glutamine; D-Threonine; D-Methionine; D-Alanyl-D-alanine; 5-Amino-2-oxopentanoic acid; Hydroxyproline; 4-Methylthio-2-oxobutanoic acid; Bacitracin; Cadaverine; D-Lombricine; 5-Oxo-D-proline; D-Phenylalanine; N-Phospho-D-lombricine; 6-Amino-2-oxohexanoate; 2-Amino-4-oxopentanoic acid; cis-4-Hydroxy-D-proline; 1-Pyrroline-2-carboxylate; 5-Guanidino-2-oxopentanoate; 5-D-Glutamyl-D-glutamyl-peptide; (2R,4S)-2,4-Diaminopentanoate; O-D-Alanyl-poly(ribitol phosphate); 1-Pyrroline-4-hydroxy-2-carboxylate; D-Alanyl-alanyl-poly(glycerolphosphate); (2R,5S)-2,5-Diaminohexanoate; N-Acetyl-D-phenylalanine; 2-Amino-5-oxohexanoate; Linatine; 2-Oxo-4-hydroxy-5-aminovalerate; Pyrrole-2-carboxylate; D-Histidine; Staphylopine; (2S)-2-Amino-4-{[(1R)-1-carboxy-2-(1H-imidazol-4-yl)ethyl]amino}butanoate; N-Acetyl-D-glutamate

## Modules complete in this genome
Hydroxyproline degradation, trans-4-hydroxy-L-proline => 2-oxoglutarate (M00948)

## Related pathways
Glycolysis / Gluconeogenesis; Citrate cycle (TCA cycle); Alanine, aspartate and glutamate metabolism; Glycine, serine and threonine metabolism; Cysteine and methionine metabolism; Lysine biosynthesis; Lysine degradation; Arginine and proline metabolism; Histidine metabolism; Phenylalanine metabolism; Peptidoglycan biosynthesis; Pyruvate metabolism
